Organism: Rhizopus azygosporus. Proteins placed by automatic annotation (unreviewed entries).

Other members. Genes: CU097_010870 (A0A367JQM8), CU097_007019 (A0A367JYH5)

Pathway: glycogen metabolism (glycan biosynthesis) in Rhizopus azygosporus.
